# One carbon pool by folate - Nannocystis pusilla
KEGG pathway npb00670
Organism: Nannocystis pusilla (Prokaryotes > Bacteria > Myxococcota > Nannocystis)
Projected from a reference pathway through KEGG orthologs, so not all of it need apply to this organism.
Only part of this genome's gene assignments is listed here.
Class: Metabolism > Metabolism of cofactors and vitamins

[Reactions]
* L-Methionine => S-Adenosyl-L-methionine. Orthophosphate + Diphosphate + S-Adenosyl-L-methionine <=> ATP + L-Methionine + H2O (R00177, EC 2.5.1.6). Catalysed by S-adenosylmethionine synthetase: metK (ACN3NA_43440).
* Tetrahydrofolate <=> 5,10-Methylenetetrahydrofolate. [Protein]-S8-aminomethyldihydrolipoyllysine + Tetrahydrofolate <=> Dihydrolipoylprotein + 5,10-Methylenetetrahydrofolate + Ammonia (R04125, EC 2.1.2.10). Catalysed by glycine cleavage system T protein (aminomethyltransferase): gcvT (ACN3NA_21860).
* 5,10-Methenyltetrahydrofolate => Folinic acid. Folinic acid <=> 5,10-Methenyltetrahydrofolate + H2O (R02300, EC 2.1.2.10). Catalysed by glycine cleavage system T protein (aminomethyltransferase): gcvT.

[Other genes on the map]
* lpdA (ACN3NA_50735): dihydrolipoyl dehydrogenase [K00382; EC 1.8.1.4]
